# Porphyrin metabolism - Corynebacterium aurimucosum
KEGG pathway car00860
Organism: Corynebacterium aurimucosum (Prokaryotes > Bacteria > Actinomycetota > Corynebacterium)
The steps and any description are KEGG's general ones. This genome's genes are matched to them by orthology.
Class: Metabolism > Metabolism of cofactors and vitamins

[Heme biosynthesis, bacteria, glutamyl-tRNA => coproporphyrin III => heme (module M00926, complete in this genome)]
(1) L-Glutamyl-tRNA(Glu) => (S)-4-Amino-5-oxopentanoate. L-Glutamyl-tRNA(Glu) + NADPH + H+ <=> (S)-4-Amino-5-oxopentanoate + tRNA(Glu) + NADP+ (R04109, EC 1.2.1.70). Catalysed by glutamyl-tRNA reductase: hemA (cauri_0298).
(2) (S)-4-Amino-5-oxopentanoate => 5-Aminolevulinate. 5-Aminolevulinate <=> (S)-4-Amino-5-oxopentanoate (R02272, EC 5.4.3.8). Catalysed by glutamate-1-semialdehyde 2,1-aminomutase: hemL (cauri_0321).
(3) 5-Aminolevulinate => Porphobilinogen. 2 5-Aminolevulinate <=> Porphobilinogen + 2 H2O (R00036, EC 4.2.1.24). Catalysed by porphobilinogen synthase: hemB (cauri_0301).
(4) Porphobilinogen => Hydroxymethylbilane. 4 Porphobilinogen + H2O <=> Hydroxymethylbilane + 4 Ammonia (R00084, EC 2.5.1.61). Catalysed by hydroxymethylbilane synthase: hemC (cauri_0299).
(5) Hydroxymethylbilane => Uroporphyrinogen III. Hydroxymethylbilane <=> Uroporphyrinogen III + H2O (R03165, EC 4.2.1.75). Catalysed by uroporphyrinogen III methyltransferase / synthase: hemD (cauri_0300).
(6) Uroporphyrinogen III => Coproporphyrinogen III. Uroporphyrinogen III <=> Coproporphyrinogen III + 4 CO2 (R03197, EC 4.1.1.37). Catalysed by uroporphyrinogen decarboxylase: hemE (cauri_0304).
(7) Coproporphyrinogen III => Coproporphyrin III. Coproporphyrinogen III + 3 Oxygen <=> Coproporphyrin III + 3 Hydrogen peroxide (R04178, EC 1.3.3.15). Catalysed by protoporphyrinogen/coproporphyrinogen III oxidase: hemG (cauri_0305).
(8) Coproporphyrin III => Fe-coproporphyrin III. Fe-coproporphyrin III + 2 H+ <=> Coproporphyrin III + Fe2+ (R11329, EC 4.99.1.9). Catalysed by protoporphyrin/coproporphyrin ferrochelatase: hemH (cauri_1239).
(9) Fe-coproporphyrin III => Heme. Fe-coproporphyrin III + 2 Hydrogen peroxide <=> Heme + 2 CO2 + 4 H2O (R11522, EC 1.3.98.5). Catalysed by hydrogen peroxide-dependent heme synthase: cauri_1441.

[Heme biosynthesis, plants and bacteria, glutamate => heme (module M00121, partly present)]
(1) L-Glutamate => L-Glutamyl-tRNA(Glu). tRNA(Glu) + L-Glutamate + ATP <=> L-Glutamyl-tRNA(Glu) + Diphosphate + AMP (R05578, EC 6.1.1.17). Catalysed by glutamyl-tRNA synthetase: gltX (cauri_0169), gltS (cauri_1147).
(2) L-Glutamyl-tRNA(Glu) => (S)-4-Amino-5-oxopentanoate. Reaction R04109 (hemA), as in step 1 of module M00926.
(3) (S)-4-Amino-5-oxopentanoate => 5-Aminolevulinate. Reaction R02272 (hemL), as in step 2 of module M00926.
(4) 5-Aminolevulinate => Porphobilinogen. Reaction R00036 (hemB), as in step 3 of module M00926.
(5) Porphobilinogen => Hydroxymethylbilane. Reaction R00084 (hemC), as in step 4 of module M00926.
(6) Hydroxymethylbilane => Uroporphyrinogen III. Reaction R03165 (hemD), as in step 5 of module M00926.
(7) Uroporphyrinogen III => Coproporphyrinogen III. Reaction R03197 (hemE), as in step 6 of module M00926.
(8) Coproporphyrinogen III => Protoporphyrinogen IX. Reaction R03220 or R06895. No gene is listed for this step.
(9) Protoporphyrinogen IX => Protoporphyrin. Protoporphyrinogen IX + 3 Oxygen <=> Protoporphyrin + 3 Hydrogen peroxide (R03222, EC 1.3.3.4). Catalysed by protoporphyrinogen/coproporphyrinogen III oxidase: hemG.
(10) Protoporphyrin => Heme. Protoporphyrin + Fe2+ <=> Heme + 2 H+ (R00310, EC 4.98.1.1). Catalysed by protoporphyrin/coproporphyrin ferrochelatase: hemH.

[Further reactions]
Uroporphyrinogen III => Precorrin 2. 2 S-Adenosyl-L-methionine + Uroporphyrinogen III <=> 2 S-Adenosyl-L-homocysteine + Precorrin 2 (R03194, EC 2.1.1.107). Catalysed by uroporphyrin-III C-methyltransferase: cobA (cauri_0668); uroporphyrinogen III methyltransferase / synthase: hemD.
Precorrin 3A => Precorrin 3B. Precorrin 3A + Oxygen + NADH + H+ <=> Precorrin 3B + NAD+ + H2O (R05217, EC 1.14.13.83). Catalysed by precorrin-3B synthase: cobG (cauri_1273).
Dimethylbenzimidazole => N1-(5-Phospho-alpha-D-ribosyl)-5,6-dimethylbenzimidazole. Nicotinate D-ribonucleotide + Dimethylbenzimidazole <=> Nicotinate + N1-(5-Phospho-alpha-D-ribosyl)-5,6-dimethylbenzimidazole + H+ (R04148, EC 2.4.2.21). Catalysed by nicotinate-nucleotide--dimethylbenzimidazole phosphoribosyltransferase: cobT (cauri_1705).
N1-(5-Phospho-alpha-D-ribosyl)-5,6-dimethylbenzimidazole => alpha-Ribazole. N1-(5-Phospho-alpha-D-ribosyl)-5,6-dimethylbenzimidazole + H2O <=> alpha-Ribazole + Orthophosphate (R04594, EC 3.1.3.73). Catalysed by ribonuclease H / adenosylcobalamin/alpha-ribazole phosphatase: rnhA (cauri_1744).
Uroporphyrinogen I => Coproporphyrinogen I. Uroporphyrinogen I <=> Coproporphyrinogen I + 4 CO2 (R04972, EC 4.1.1.37). Catalysed by uroporphyrinogen decarboxylase: hemE.
Heme => Heme O. Heme + H2O + trans,trans-Farnesyl diphosphate <=> Heme O + Diphosphate (R07411, EC 2.5.1.141). Catalysed by heme o synthase: ctaB (cauri_1209).
Heme O => Heme A. Heme O + H2O + 2 Acceptor <=> Heme A + 2 Reduced acceptor (R07412, EC 1.17.99.9). Catalysed by heme a synthase: ctaA (cauri_1211).
Heme => Biliverdin + Fe2+. Heme + 6 Reduced ferredoxin + 3 Oxygen + 6 H+ <=> Biliverdin + Fe2+ + CO + 6 Oxidized ferredoxin + 3 H2O (R11579, EC 1.14.15.20). Catalysed by heme oxygenase (biliverdin-producing, ferredoxin): hmuO (cauri_1721).

[Modules complete in this genome]
Heme biosynthesis, bacteria, glutamyl-tRNA => coproporphyrin III => heme (M00926)
